MapMan bin: RNA processing > organelle machinery > pre-mRNA splicing > plastidial RNA splicing > group-II intron splicing
Species: Oropetium thomaeum
Database: MapMan bin assignment (PLAZA 5.0)
Identifier: 16.11.4.1.1
Parent bin: RNA processing > organelle machinery > pre-mRNA splicing > plastidial RNA splicing
Child terms with annotated genes: RNA processing > organelle machinery > pre-mRNA splicing > plastidial RNA splicing > group-II intron splicing > cPTH splicing factor (2); RNA processing > organelle machinery > pre-mRNA splicing > plastidial RNA splicing > group-II intron splicing > splicing factor (WSL4) (1); RNA processing > organelle machinery > pre-mRNA splicing > plastidial RNA splicing > group-II intron splicing > splicing factor (PBF2) (1); RNA processing > organelle machinery > pre-mRNA splicing > plastidial RNA splicing > group-II intron splicing > ribonuclease (RNC1) (1); RNA processing > organelle machinery > pre-mRNA splicing > plastidial RNA splicing > group-II intron splicing > RNA helicase (ISE2) (1); RNA processing > organelle machinery > pre-mRNA splicing > plastidial RNA splicing > group-II intron splicing > basal splicing factor (WTF1) (1); RNA processing > organelle machinery > pre-mRNA splicing > plastidial RNA splicing > group-II intron splicing > basal splicing factor (RH3) (1); RNA processing > organelle machinery > pre-mRNA splicing > plastidial RNA splicing > group-II intron splicing > splicing factor (mTERF4) (1); RNA processing > organelle machinery > pre-mRNA splicing > plastidial RNA splicing > group-II intron splicing > splicing factor (THA8) (1); RNA processing > organelle machinery > pre-mRNA splicing > plastidial RNA splicing > group-II intron splicing > splicing factor (CRS1) (1); RNA processing > organelle machinery > pre-mRNA splicing > plastidial RNA splicing > group-II intron splicing > CRS2-CAF splicing factor complexes (3)

RNA processing > organelle machinery > pre-mRNA splicing > plastidial RNA splicing > group-II intron splicing > cPTH splicing factor (2):
Ot_Chr3_g11515, Ot_Chr5_g03989

RNA processing > organelle machinery > pre-mRNA splicing > plastidial RNA splicing > group-II intron splicing > splicing factor (WSL4) (1):
Ot_Chr1_g02505

RNA processing > organelle machinery > pre-mRNA splicing > plastidial RNA splicing > group-II intron splicing > splicing factor (PBF2) (1):
Ot_Chr9_g14771

RNA processing > organelle machinery > pre-mRNA splicing > plastidial RNA splicing > group-II intron splicing > ribonuclease (RNC1) (1):
Ot_Chr3_g18643

RNA processing > organelle machinery > pre-mRNA splicing > plastidial RNA splicing > group-II intron splicing > RNA helicase (ISE2) (1):
Ot_Chr1_g04147

RNA processing > organelle machinery > pre-mRNA splicing > plastidial RNA splicing > group-II intron splicing > basal splicing factor (WTF1) (1):
Ot_Chr5_g03837

RNA processing > organelle machinery > pre-mRNA splicing > plastidial RNA splicing > group-II intron splicing > basal splicing factor (RH3) (1):
Ot_Chr9_g23655

RNA processing > organelle machinery > pre-mRNA splicing > plastidial RNA splicing > group-II intron splicing > splicing factor (mTERF4) (1):
Ot_Chr5_g05129

RNA processing > organelle machinery > pre-mRNA splicing > plastidial RNA splicing > group-II intron splicing > splicing factor (THA8) (1):
Ot_Chr7_g13579

RNA processing > organelle machinery > pre-mRNA splicing > plastidial RNA splicing > group-II intron splicing > splicing factor (CRS1) (1):
Ot_Chr9_gn39761

RNA processing > organelle machinery > pre-mRNA splicing > plastidial RNA splicing > group-II intron splicing > CRS2-CAF splicing factor complexes (3):
Ot_Chr3_g07039 Ot_Chr3_g22267 Ot_Chr3_g22334
